A KEGG organism pathway
Organism: Kaistella flava (ex Peng et al. 2021) (Prokaryotes > Bacteria > Bacteroidota > Kaistella)
Genes are placed on KEGG's reference pathway by orthology. The organism may not use every step.
Only part of this genome's gene assignments is listed here.

[Reaction sequence 1 (genes listed for only part of it)]
Step 1: L-Glutamate => L-Glutamyl-tRNA(Glu). Reaction R05578.
Step 2: L-Glutamyl-tRNA(Glu) => (S)-4-Amino-5-oxopentanoate. L-Glutamyl-tRNA(Glu) + NADPH + H+ <=> (S)-4-Amino-5-oxopentanoate + tRNA(Glu) + NADP+ (R04109, EC 1.2.1.70). Catalysed by glutamyl-tRNA reductase: hemA (Q73A0000_12160).
Step 3: (S)-4-Amino-5-oxopentanoate => 5-Aminolevulinate. 5-Aminolevulinate <=> (S)-4-Amino-5-oxopentanoate (R02272, EC 5.4.3.8). Catalysed by glutamate-1-semialdehyde 2,1-aminomutase: hemL (Q73A0000_15490).
Step 4: 5-Aminolevulinate => Porphobilinogen. 2 5-Aminolevulinate <=> Porphobilinogen + 2 H2O (R00036, EC 4.2.1.24). Catalysed by porphobilinogen synthase: hemB (Q73A0000_15940).
Step 5: Porphobilinogen => Hydroxymethylbilane. 4 Porphobilinogen + H2O <=> Hydroxymethylbilane + 4 Ammonia (R00084, EC 2.5.1.61). Catalysed by hydroxymethylbilane synthase: hemC (Q73A0000_12155).
Step 6: Hydroxymethylbilane => Uroporphyrinogen III. Hydroxymethylbilane <=> Uroporphyrinogen III + H2O (R03165, EC 4.2.1.75). Catalysed by uroporphyrinogen-III synthase: Q73A0000_11700, Q73A0000_12150.
Step 7: Uroporphyrinogen III => Coproporphyrinogen III. Uroporphyrinogen III <=> Coproporphyrinogen III + 4 CO2 (R03197, EC 4.1.1.37). Catalysed by uroporphyrinogen decarboxylase: hemE (Q73A0000_12145).
Step 8: Coproporphyrinogen III => Protoporphyrinogen IX. Coproporphyrinogen III + 2 S-Adenosyl-L-methionine <=> Protoporphyrinogen IX + 2 CO2 + 2 L-Methionine + 2 5'-Deoxyadenosine (R06895, EC 1.3.98.3). Catalysed by oxygen-independent coproporphyrinogen III oxidase: hemN (Q73A0000_07735).
Step 9: Protoporphyrinogen IX => Protoporphyrin. Reaction R03222 or R09489 or R12605.
Step 10: Protoporphyrin => Heme. Protoporphyrin + Fe2+ <=> Heme + 2 H+ (R00310, EC 4.98.1.1). Catalysed by protoporphyrin/coproporphyrin ferrochelatase: Q73A0000_09900.

[Further reactions]
* Cob(II)yrinate a,c diamide => Adenosyl cobyrinate a,c diamide. 2 ATP + 2 Cob(II)yrinate a,c diamide + [Reduced NADPH---hemoprotein reductase] <=> 2 Triphosphate + 2 Adenosyl cobyrinate a,c diamide + [Oxidized NADPH---hemoprotein reductase] (R12184, EC 2.5.1.17). Catalysed by cob(I)alamin adenosyltransferase: Q73A0000_10435.
* Coproporphyrin III => Fe-coproporphyrin III. Fe-coproporphyrin III + 2 H+ <=> Coproporphyrin III + Fe2+ (R11329, EC 4.99.1.9). Catalysed by protoporphyrin/coproporphyrin ferrochelatase: Q73A0000_09900.
* Cob(I)yrinate a,c diamide => Adenosyl cobyrinate a,c diamide. Cob(I)yrinate a,c diamide + ATP <=> Adenosyl cobyrinate a,c diamide + Triphosphate (R05220, EC 2.5.1.17). Catalysed by cob(I)alamin adenosyltransferase: Q73A0000_10435.
* Uroporphyrinogen I => Coproporphyrinogen I. Uroporphyrinogen I <=> Coproporphyrinogen I + 4 CO2 (R04972, EC 4.1.1.37). Catalysed by uroporphyrinogen decarboxylase: hemE.
* Protoporphyrin => Magnesium protoporphyrin. ATP + Protoporphyrin + Magnesium cation + H2O <=> ADP + Orthophosphate + Magnesium protoporphyrin + 2 H+ (R03877, EC 6.6.1.1). Catalysed by magnesium chelatase subunit I: Q73A0000_08235.
* Cob(I)alamin => Cobamide coenzyme. ATP + Cob(I)alamin <=> Triphosphate + Cobamide coenzyme (R01492, EC 2.5.1.17). Catalysed by cob(I)alamin adenosyltransferase: Q73A0000_10435.
* Cobinamide => Adenosyl cobinamide. ATP + Cobinamide <=> Triphosphate + Adenosyl cobinamide (R07268, EC 2.5.1.17). Catalysed by cob(I)alamin adenosyltransferase: Q73A0000_10435.

This pathway is Porphyrin metabolism - Kaistella flava (ex Peng et al. 2021).
KEGG pathway kfa00860
Class: Metabolism > Metabolism of cofactors and vitamins
